IMP biosynthesis via de novo pathway in Desulfohalobium retbaense DSM 5692

Class: Purine metabolism. Proteins placed by automatic annotation (unreviewed entries).

Sub-pathway: N(1)-(5-phospho-D-ribosyl)glycinamide from 5-phospho-alpha-D-ribose 1-diphosphate
Step 1 of 2: amidophosphoribosyltransferase (EC 2.4.2.14). Genes: purF (Dret_0321, C8WZZ8)
  5-phospho-beta-D-ribosylamine + L-glutamate + diphosphate = 5-phospho-alpha-D-ribose 1-diphosphate + L-glutamine + H2O [RHEA:14905]
Step 2 of 2: phosphoribosylamine--glycine ligase (EC 6.3.4.13). Genes: purD (Dret_0221, C8WZP8)
  5-phospho-beta-D-ribosylamine + glycine + ATP = N(1)-(5-phospho-beta-D-ribosyl)glycinamide + ADP + phosphate + H(+) [RHEA:17453]

Sub-pathway: N(2)-formyl-N(1)-(5-phospho-D-ribosyl)glycinamide from N(1)-(5-phospho-D-ribosyl)glycinamide (10-formyl THF route)
Step 1 of 1: phosphoribosylglycinamide formyltransferase 1 (EC 2.1.2.2). Genes: purN (Dret_0253, C8WZT0)
  N(1)-(5-phospho-beta-D-ribosyl)glycinamide + (6R)-10-formyltetrahydrofolate = N(2)-formyl-N(1)-(5-phospho-beta-D-ribosyl)glycinamide + (6S)-5,6,7,8-tetrahydrofolate + H(+) [RHEA:15053]

Sub-pathway: 5-amino-1-(5-phospho-D-ribosyl)imidazole from N(2)-formyl-N(1)-(5-phospho-D-ribosyl)glycinamide
Step 1 of 2: phosphoribosylformylglycinamidine synthase (EC 6.3.5.3). Genes: purL (Dret_2411, C8X5J6)
  N(2)-formyl-N(1)-(5-phospho-beta-D-ribosyl)glycinamide + L-glutamine + ATP + H2O = 2-formamido-N(1)-(5-O-phospho-beta-D-ribosyl)acetamidine + L-glutamate + ADP + phosphate + H(+) [RHEA:17129]
Step 2 of 2: phosphoribosylformylglycinamidine cyclo-ligase (EC 6.3.3.1). Genes: purM (Dret_0732, C8X0S7)
  2-formamido-N(1)-(5-O-phospho-beta-D-ribosyl)acetamidine + ATP = 5-amino-1-(5-phospho-beta-D-ribosyl)imidazole + ADP + phosphate + H(+) [RHEA:23032]

Sub-pathway: 5-amino-1-(5-phospho-D-ribosyl)imidazole-4-carboxylate from 5-amino-1-(5-phospho-D-ribosyl)imidazole (N5-CAIR route)
Step 2 of 2: 5-(carboxyamino)imidazole ribonucleotide mutase (EC 5.4.99.18). Genes: purE (Dret_0220, C8WZP7)
  5-carboxyamino-1-(5-phospho-D-ribosyl)imidazole + H(+) = 5-amino-1-(5-phospho-D-ribosyl)imidazole-4-carboxylate [RHEA:13193]

Sub-pathway: 5-amino-1-(5-phospho-D-ribosyl)imidazole-4-carboxamide from 5-amino-1-(5-phospho-D-ribosyl)imidazole-4-carboxylate
Step 1 of 2: phosphoribosylaminoimidazolesuccinocarboxamide synthase (EC 6.3.2.6). Genes: purC (Dret_1111, C8X276)
  5-amino-1-(5-phospho-D-ribosyl)imidazole-4-carboxylate + L-aspartate + ATP = (2S)-2-[5-amino-1-(5-phospho-beta-D-ribosyl)imidazole-4-carboxamido]succinate + ADP + phosphate + 2 H(+) [RHEA:22628]
Step 2 of 2: adenylosuccinate lyase (EC 4.3.2.2). Genes: Dret_2464 (C8X5P9)
  (2S)-2-[5-amino-1-(5-phospho-beta-D-ribosyl)imidazole-4-carboxamido]succinate = 5-amino-1-(5-phospho-beta-D-ribosyl)imidazole-4-carboxamide + fumarate [RHEA:23920]
  N(6)-(1,2-dicarboxyethyl)-AMP = fumarate + AMP [RHEA:16853]

Sub-pathway: formate from 10-formyl-5,6,7,8-tetrahydrofolate
Step 1 of 1: formyltetrahydrofolate deformylase (EC 3.5.1.10). Genes: purU (Dret_0523, C8X0J5)
  (6R)-10-formyltetrahydrofolate + H2O = (6S)-5,6,7,8-tetrahydrofolate + formate + H(+) [RHEA:19833]
